Organism: Rattus norvegicus (translated from human by orthology)
Modification: phosphorylation

Substrates and sites (the sources may list a subunit or partner of the modifying enzyme):
1. Bad: Ser113 [SIGNOR; PMID 15849194]; Ser113 [BEL-Large-Corpus, HPRD, PhosphoSite, REACH, RLIMS-P, SIGNOR, Sparser, phosphoELM; PMID 15849194, 19165420, 22096607, 23162742, 25632266]; Ser137 [HPRD, PhosphoSite, phosphoELM]; Ser156 [SIGNOR; PMID 17535812]; Ser156 [HPRD, PhosphoSite, SIGNOR, phosphoELM; PMID 17535812]
2. Eef1a2: Ser21 [PhosphoSite, REACH, SIGNOR; PMID 22378069, 26212729]
3. Map2k1: Ser218 [BEL-Large-Corpus, HPRD, KEA, NCI-PID, PhosphoSite, REACH, RLIMS-P, SIGNOR, dbPTM, phosphoELM; PMID 10409742, 7731720, 8157000, 8394352, 8621729, 15466476, 7624324, 7873542, 7936666, 8131746, 94178255, 10327068, 10359597, 10567369, 10969079, 10976102, 11042690, 11136732, 11948414, 12695496, 12750173, 12876277, 12907640, 12920017, 1330321, 15342917, 15466214, 16129686, 16407412, 18799465, 19219045, 19541618, 23728975, 7898932, 7992057, 8090753, 8223433, 8248196, 8503013, 8607979, 8933152, 9032297]; Ser218 [SIGNOR; PMID 10359597]; Ser222 [HPRD, KEA, NCI-PID, PhosphoSite, REACH, RLIMS-P, SIGNOR, dbPTM, phosphoELM; PMID 15175348, 15466476, 17192257, 7624324, 7731720, 8039496, 8131746, 8157000, 8394352, 8621729, 94178255, 10327068, 10359597, 10567369, 10969079, 10976102, 11136732, 11948414, 12750173, 12876277, 12920017, 1330321, 15342917, 15466214, 16129686, 16407412, 18799465, 19219045, 19541618, 23728975, 27169363, 32471307, 7898932, 7992057, 8223433, 8248196, 8503013, 8607979, 8933152, 9032297]; Ser222 [SIGNOR; PMID 10359597]; Thr286 [HPRD, KEA, NCI-PID, PhosphoSite, phosphoELM; PMID 11684694, 18691976, 8157000]; Thr292 [HPRD, KEA, NCI-PID, PhosphoNetworks, PhosphoSite, phosphoELM; PMID 10567369, 12594221, 8157000, 9351825]; Thr386 [HPRD, KEA, NCI-PID, PhosphoSite, phosphoELM; PMID 18691976, 8157000, 10567369]
4. Map2k2: Ser222 [NCI-PID, REACH, SIGNOR, dbPTM; PMID 10327068, 10567369, 10969079, 11136732, 11948414, 12750173, 12920017, 15342917, 15466214, 16129686, 18799465, 19219045, 19541618, 32471307, 7898932, 8157000, 8223433, 8607979, 8933152, 17116858, 18669648, 19369195]; Ser222 [SIGNOR; PMID 8157000]; Ser226 [NCI-PID, SIGNOR; PMID 10327068, 10567369, 10969079, 11136732, 11948414, 12750173, 12920017, 15342917, 15466214, 16129686, 18799465, 19219045, 19541618, 7898932, 8157000, 8223433, 8607979, 8933152]; Ser226 [SIGNOR; PMID 8157000]
5. Mapk1: Ser27 [HPRD, KEA, PhosphoSite; PMID 15664191]
6. Ppp1r12a: Thr697 [HPRD, PhosphoSite, phosphoELM]
7. [this protein]: Ser259 [HPRD, PhosphoSite, REACH, phosphoELM; PMID 25953926, 26442853]; Thr268 [SIGNOR; PMID 8349614]; Ser338 [HPRD, PhosphoSite, REACH, RLIMS-P, Reactome, Sparser, phosphoELM; PMID 11971957, 18775988, 21926268, 26442853]; Ser621 [SIGNOR; PMID 19595761]; Ser621 [HPRD, KEA, PhosphoSite, RLIMS-P, SIGNOR, phosphoELM; PMID 11971957, 19007248, 19651622, 20068231, 20166139, 9091312, 9710607, 15664191, 18922468, 19595761, 26295714, 27003818, 8816453]
8. Tnnt2: Thr214 [PhosphoSite]

Enzyme: Raf1